One subsystem of EMBL GEMs Photobacterium aquae CGMCC 1 12159, a genome-scale metabolic model of Photobacterium aquae CGMCC 1 12159: 31 reactions and 31 genes.
The model file names no subsystems; reactions are grouped by the subsystem or pathway that their identifiers have in BiGG, VMH, KEGG or MetaCyc, so a group may be only a fragment of its pathway.

reaction | equation | compartment | EC | gene rule | PMID
L-alanyl-gamma-glutamate epimerase | L-alanine-D-glutamate ⇌ L-alanine-L-glutamate | cytosol | 5.1.1.20 | - | -
L-alanyl-gamma-L-glutamate peptidase | L-alanine-L-glutamate + H2O → L-Alanine + L-Glutamate | cytosol | 3.4.13.18 | WP_047878794.1 | -
Murein D,D-endopeptidase (murein3px4p) (periplasm) | H2O + Two disacharide linked murein units, tripeptide crosslinked tetrapeptide (A2pm->D-ala) (middle of chain) → Two linked disacharide tetrapeptide and tripeptide murein units (uncrosslinked, middle of chain) | periplasm | - | WP_047879694.1 or WP_053062444.1 | -
Murein lytic transglycosylase (murein4p3p) (periplasm) | Two linked disacharide tetrapeptide and tripeptide murein units (uncrosslinked, middle of chain) → N-Acetyl-D-glucosamine(anhydrous)N-Acetylmuramyl-tripeptide + N-Acetyl-D-glucosamine(anhydrous)N-Acetylmuramyl-tetrapeptide | periplasm | - | WP_047877307.1 or WP_047878297.1 or WP_047878472.1 or WP_047878831.1 or WP_047879728.1 or WP_084722204.1 or WP_084722466.1 | -
N-Acetyl-D-glucosamine(anhydrous)N-Acetylmuramyl-tripeptide amidase (periplasm) | N-Acetyl-D-glucosamine(anhydrous)N-Acetylmuramyl-tripeptide + H2O → L-alanine-D-glutamate-meso-2,6-diaminoheptanedioate + N-Acetyl-D-glucosamine(anhydrous)N-Acetylmuramic acid | periplasm | - | WP_047881224.1 | -
Tripeptide (LalaDgluMdap) transport via ABC system (periplasm) | ATP [cytosol] + H2O [cytosol] + L-alanine-D-glutamate-meso-2,6-diaminoheptanedioate [periplasm] → L-alanine-D-glutamate-meso-2,6-diaminoheptanedioate [cytosol] + ADP [cytosol] + H+ [cytosol] + Phosphate [cytosol] | several | - | (WP_047878171.1 and WP_047879395.1 and WP_047879396.1 and WP_047879397.1 and WP_047879519.1) or (WP_047879394.1 and WP_047879395.1 and WP_047879396.1 and WP_047879397.1 and WP_047879519.1) or (WP_047879395.1 and WP_047879396.1 and WP_047879397.1 and WP_047879519.1 and WP_047880682.1) | -
UDP-N-acetylmuramate:L-alanyl-gamma-D-glutamyl-meso-diaminopimelate ligase | L-alanine-D-glutamate-meso-2,6-diaminoheptanedioate + ATP + UDP-N-acetylmuramate → ADP + H+ + Phosphate + UDP-N-acetylmuramoyl-L-alanyl-D-gamma-glutamyl-meso-2,6-diaminopimelate | cytosol | - | WP_047880958.1 | -
GlcNAc-anhMurNAc transport in via proton symport (periplasm) | N-Acetyl-D-glucosamine(anhydrous)N-Acetylmuramic acid [periplasm] + H+ [periplasm] → N-Acetyl-D-glucosamine(anhydrous)N-Acetylmuramic acid [cytosol] + H+ [cytosol] | several | - | WP_047878808.1 | -
N-Acetyl-D-glucosamine(anhydrous)N-Acetylmuramyl beta -1,4-N-acetylglucosaminidase | N-Acetyl-D-glucosamine(anhydrous)N-Acetylmuramic acid + H2O → N-Acetyl-D-glucosamine + 1,6-anhydrous-N-Acetylmuramate | cytosol | - | WP_047879081.1 | -
N-acetylglucosamine kinase | N-Acetyl-D-glucosamine + ATP → N-Acetyl-D-glucosamine 6-phosphate + ADP + H+ | cytosol | 2.7.1.59 | - | -
1,6-anhydrous-N-Acetylmuramate kinase | 1,6-anhydrous-N-Acetylmuramate + ATP + H2O → N-acetylmuramate 6-phosphate + ADP + H+ | cytosol | - | WP_047876947.1 | -
GlcNAc-anhMurNAc tripeptide transport in via proton symport (periplasm) | N-Acetyl-D-glucosamine(anhydrous)N-Acetylmuramyl-tripeptide [periplasm] + H+ [periplasm] → N-Acetyl-D-glucosamine(anhydrous)N-Acetylmuramyl-tripeptide [cytosol] + H+ [cytosol] | several | - | WP_047878808.1 | -
N-Acetyl-D-glucosamine(anhydrous)N-Acetylmuramyl-tripeptide amidase | N-Acetyl-D-glucosamine(anhydrous)N-Acetylmuramyl-tripeptide + H2O → L-alanine-D-glutamate-meso-2,6-diaminoheptanedioate + N-Acetyl-D-glucosamine(anhydrous)N-Acetylmuramic acid | cytosol | - | WP_047878608.1 | -
N-Acetyl-D-glucosamine(anhydrous)N-Acetylmuramyl-tripeptide beta -1,4-N-acetylglucosaminidase | N-Acetyl-D-glucosamine(anhydrous)N-Acetylmuramyl-tripeptide + H2O → N-Acetyl-D-glucosamine + 1,6-anhydrous-N-Acetylmuramyl-tripeptide | cytosol | - | WP_047879081.1 | -
Anhydrous-N-Acetylmuramyl-tripeptide amidase | 1,6-anhydrous-N-Acetylmuramyl-tripeptide + H2O → L-alanine-D-glutamate-meso-2,6-diaminoheptanedioate + 1,6-anhydrous-N-Acetylmuramate | cytosol | - | WP_047878608.1 | -
N-Acetyl-D-glucosamine(anhydrous)N-Acetylmuramyl-tetrapeptide amidase (periplasm) | N-Acetyl-D-glucosamine(anhydrous)N-Acetylmuramyl-tetrapeptide + H2O → L-alanine-D-glutamate-meso-2,6-diaminoheptanedioate-D-alanine + N-Acetyl-D-glucosamine(anhydrous)N-Acetylmuramic acid | periplasm | - | WP_047881224.1 | -
Tetrapeptide (LalaDgluMdapDala) transport via ABC system (periplasm) | ATP [cytosol] + H2O [cytosol] + L-alanine-D-glutamate-meso-2,6-diaminoheptanedioate-D-alanine [periplasm] → L-alanine-D-glutamate-meso-2,6-diaminoheptanedioate-D-alanine [cytosol] + ADP [cytosol] + H+ [cytosol] + Phosphate [cytosol] | several | - | WP_047879394.1 and WP_047879395.1 and WP_047879396.1 and WP_047879397.1 and WP_047879519.1 | -
UDP-N-acetylmuramate:L-alanyl-gamma-D-glutamyl-meso-diaminopimelate-D-alanine ligase | L-alanine-D-glutamate-meso-2,6-diaminoheptanedioate-D-alanine + ATP + UDP-N-acetylmuramate → ADP + H+ + Phosphate + UDP-N-acetylmuramoyl-L-alanyl-D-gamma-glutamyl-meso-2,6-diaminopimelate-D-alanine | cytosol | - | WP_047880958.1 | -
UDP-N-acetylmuramoyl-L-alanyl-D-gamma-glutamyl-meso-2,6-diaminopimelate-D-alanine L,D-carboxypeptidase | H2O + UDP-N-acetylmuramoyl-L-alanyl-D-gamma-glutamyl-meso-2,6-diaminopimelate-D-alanine → D-Alanine + UDP-N-acetylmuramoyl-L-alanyl-D-gamma-glutamyl-meso-2,6-diaminopimelate | cytosol | - | - | -
GlcNAc-anhMurNAc tetrapeptide transport in via proton symport (periplasm) | N-Acetyl-D-glucosamine(anhydrous)N-Acetylmuramyl-tetrapeptide [periplasm] + H+ [periplasm] → N-Acetyl-D-glucosamine(anhydrous)N-Acetylmuramyl-tetrapeptide [cytosol] + H+ [cytosol] | several | - | WP_047878808.1 | -
N-Acetyl-D-glucosamine(anhydrous)N-Acetylmuramyl-tetrapeptide amidase | N-Acetyl-D-glucosamine(anhydrous)N-Acetylmuramyl-tetrapeptide + H2O → L-alanine-D-glutamate-meso-2,6-diaminoheptanedioate-D-alanine + N-Acetyl-D-glucosamine(anhydrous)N-Acetylmuramic acid | cytosol | - | WP_047878608.1 | -
N-Acetyl-D-glucosamine(anhydrous)N-Acetylmuramyl-tetrapeptide beta -1,4-N-acetylglucosaminidase | N-Acetyl-D-glucosamine(anhydrous)N-Acetylmuramyl-tetrapeptide + H2O → N-Acetyl-D-glucosamine + 1,6-anhydrous-N-Acetylmuramyl-tetrapeptide | cytosol | - | WP_047879081.1 | -
Anhydrous-N-Acetylmuramyl-tetrapeptide amidase | 1,6-anhydrous-N-Acetylmuramyl-tetrapeptide + H2O → L-alanine-D-glutamate-meso-2,6-diaminoheptanedioate-D-alanine + 1,6-anhydrous-N-Acetylmuramate | cytosol | - | WP_047878608.1 | -
Murein D,D-endopeptidase (murein5px4p) (periplasm) | H2O + Two disacharide linked murein units, pentapeptide crosslinked tetrapeptide (A2pm->D-ala) (middle of chain) → Two linked disacharide pentapeptide and tetrapeptide murein units (uncrosslinked, middle of chain) | periplasm | - | WP_047879694.1 or WP_053062444.1 | -
Murein D,D-endopeptidase (murein4px4px4p) (periplasm) | H2O + Three disacharide linked murein units (tetrapeptide crosslinked tetrapeptide (A2pm->D-ala) & tetrapeptide corsslinked tetrapeptide (A2pm->D-ala)) (middle of chain) → Three disacharide linked murein units (tetrapeptide crosslinked tetrapeptide (A2pm->D-ala), one uncrosslinked tetrapaptide) (middle of chain) | periplasm | - | WP_047879694.1 or WP_053062444.1 | -
Murein lytic transglycosylase (murein4px4p4p) (periplasm) | Three disacharide linked murein units (tetrapeptide crosslinked tetrapeptide (A2pm->D-ala), one uncrosslinked tetrapaptide) (middle of chain) → N-Acetyl-D-glucosamine(anhydrous)N-Acetylmuramyl-tetrapeptide + Two disacharide linked murein units, tetrapeptide corsslinked tetrapeptide (A2pm->D-ala) (middle of chain) | periplasm | - | WP_047877307.1 or WP_047878297.1 or WP_047878472.1 or WP_047878831.1 or WP_047879728.1 or WP_084722204.1 or WP_084722466.1 | -
Murein D,D-endopeptidase (murein4px4p) (periplasm) | H2O + Two disacharide linked murein units, tetrapeptide corsslinked tetrapeptide (A2pm->D-ala) (middle of chain) → Two linked disacharide tetrapeptide murein units (uncrosslinked, middle of chain) | periplasm | - | WP_047879694.1 or WP_053062444.1 | -
Murein lytic transglycosylase (murein4p4p) (periplasm) | Two linked disacharide tetrapeptide murein units (uncrosslinked, middle of chain) → 2 N-Acetyl-D-glucosamine(anhydrous)N-Acetylmuramyl-tetrapeptide | periplasm | - | WP_047877307.1 or WP_047878297.1 or WP_047878472.1 or WP_047878831.1 or WP_047879728.1 or WP_084722204.1 or WP_084722466.1 | -
Murein L,D-endopeptidase (murein3px3p) (periplasm) | H2O + Two disacharide linked murein units, tripeptide crosslinked tripeptide (A2pm->A2pm) (middle of chain) → Two linked disacharide tripeptide murein units (uncrosslinked, middle of chain) | periplasm | - | WP_047877325.1 or WP_047877412.1 or WP_047877793.1 or WP_047878516.1 or WP_047879284.1 or WP_047879374.1 or WP_047880064.1 or WP_047880813.1 | -
Murein lytic transglycosylase (murein3p3p) (periplasm) | Two linked disacharide tripeptide murein units (uncrosslinked, middle of chain) → 2 N-Acetyl-D-glucosamine(anhydrous)N-Acetylmuramyl-tripeptide | periplasm | - | WP_047877307.1 or WP_047878297.1 or WP_047878472.1 or WP_047878831.1 or WP_047879728.1 or WP_084722204.1 or WP_084722466.1 | -
Murein L,D-endopeptidase (murein5px3p) (periplasm) | H2O + Two disacharide linked murein units, pentapeptide corsslinked tripeptide (A2pm->A2pm) (middle of chain) → Two linked disacharide pentapeptide and tripeptide murein units (uncrosslinked, middle of chain) | periplasm | - | WP_047877325.1 or WP_047877412.1 or WP_047877793.1 or WP_047878516.1 or WP_047879284.1 or WP_047879374.1 or WP_047880064.1 or WP_047880813.1 | -

Genes: WP_047878171.1, WP_047879395.1, WP_047879396.1, WP_047879397.1, WP_047879519.1, WP_047879394.1, WP_047880682.1, WP_047878608.1, WP_047881224.1, WP_047879081.1, WP_047878808.1, WP_047876947.1, WP_047878794.1, WP_047879694.1, WP_053062444.1, WP_047877325.1, WP_047877412.1, WP_047877793.1, WP_047878516.1, WP_047879284.1, WP_047879374.1, WP_047880064.1, WP_047880813.1, WP_047877307.1, WP_047878297.1, WP_047878472.1, WP_047878831.1, WP_047879728.1, WP_084722204.1, WP_084722466.1, WP_047880958.1

Subsystem: Murein Recycling